Pathway: beta-Lactam resistance - Yersinia frederiksenii
KEGG pathway yfr01501
Organism: Yersinia frederiksenii (Prokaryotes > Bacteria > Enterobacteria > Yersinia)
Projected from a reference pathway through KEGG orthologs, so not all of it need apply to this organism.
Class: Human Diseases > Drug resistance: antimicrobial

Interactions and regulation (reference wiring, genes placed by orthology)
- Key: -> activation, -| inhibition, => induced expression, =| repressed expression, --- binding, -+- dissociation, ..> indirect effect, -/- lost interaction, ... state change.
- AW19_1670 [ompF] -> beta-Lactam antibiotics
- beta-Lactam antibiotics -| mrcA; mrdA; ftsI; the complex of acrB/bepG + acrA/AW19_2555 [acrA] + tolC/AW19_2531 [tolC]/AW19_4128 [oprM]
- beta-Lactam antibiotics -> ampG; oppA3 group (oppA3, mppA, oppB, oppC, AW19_1117 [oppD], AW19_1118 [oppF]) (indirect effect)
- oppA3 group -> nagZ/AW19_2690 [nagZ] (indirect effect)
- ampG -> nagZ/AW19_2690 [nagZ] (indirect effect)
- ompC -> beta-Lactam antibiotics
- ampC -| beta-Lactam antibiotics

Genes
- AW19_1670: gram-negative porin family protein [K09476]
- ompC (AW19_1812): outer membrane protein C [K09475]
- ampG (AW19_2104): protein AmpG [K08218]
- nagZ (AW19_1565): beta-hexosaminidase [K01207; EC 3.2.1.52]
- AW19_2690: hypothetical protein [K01207; EC 3.2.1.52]
- ampC (AW19_1474): beta-lactamase [K01467; EC 3.5.2.6]
- oppA3 (AW19_1113): periplasmic oligopeptide-binding protein [K15580]
- oppA3 (AW19_1114): periplasmic oligopeptide-binding protein [K15580]
- mppA (AW19_1311): periplasmic murein peptide-binding protein [K15580]
- oppB (AW19_1115): oligopeptide transport system permease protein oppB [K15581]
- oppC (AW19_1116): oligopeptide transport system permease protein oppC [K15582]
- AW19_1117: hypothetical protein [K15583]
- AW19_1118: hypothetical protein [K10823]
- acrA (AW19_2066): acriflavine resistance protein A [K03585]
- AW19_2555: efflux transporter, RND family, MFP subunit [K03585]
- acrB (AW19_2067): acriflavine resistance protein B [K18138]
- bepG (AW19_2554): efflux pump membrane transporter BepG [K18138]
- AW19_4128: efflux transporter, outer membrane factor (OMF) lipo, NodT family protein [K18139]
- AW19_2531: outer membrane efflux family protein [K12340]
- tolC (AW19_2667): outer membrane protein tolC [K12340]
- mrcA (AW19_3478): penicillin-binding protein 1A [K05366; EC 2.4.99.28, 3.4.16.4]
- mrdA (AW19_449): penicillin-binding protein 2 [K05515; EC 3.4.16.4]
- ftsI (AW19_1509): peptidoglycan synthase ftsI [K03587; EC 3.4.16.4]
- ftsI (AW19_4005): peptidoglycan synthase ftsI [K03587; EC 3.4.16.4]
